Pathway: D-Amino acid metabolism - Promicromonospora sp. Populi
KEGG pathway prou00470
Organism: Promicromonospora sp. Populi (Prokaryotes > Bacteria > Actinomycetota > Promicromonospora)
The steps and any description are KEGG's general ones. This genome's genes are matched to them by orthology.
Only part of this genome's gene assignments is listed here.
Class: Metabolism > Metabolism of other amino acids

Reactions:
  L-Alanine <=> D-Alanine (R00401, EC 5.1.1.1). Catalysed by alanine racemase: alr (AB1046_20090).
  D-Glutamine => D-Glutamate. D-Glutamine + H2O <=> D-Glutamate + Ammonia (R01579, EC 3.5.1.2). Catalysed by phosphoribosylformylglycinamidine synthase subunit PurQ / glutaminase: purQ (AB1046_17795).
  D-Glutamate => UDP-N-acetylmuramoyl-L-alanyl-D-glutamate. ATP + UDP-N-acetylmuramoyl-L-alanine + D-Glutamate <=> ADP + Orthophosphate + UDP-N-acetylmuramoyl-L-alanyl-D-glutamate (R02783, EC 6.3.2.9). Catalysed by UDP-N-acetylmuramoylalanine--D-glutamate ligase: murD (AB1046_01565).
  L-Glutamate <=> D-Glutamate (R00260, EC 5.1.1.3). Catalysed by glutamate racemase: murI (AB1046_22725).
  LL-2,6-Diaminoheptanedioate <=> meso-2,6-Diaminoheptanedioate (R02735, EC 5.1.1.7). Catalysed by diaminopimelate epimerase: dapF (AB1046_01270).
  meso-2,6-Diaminoheptanedioate => L-Lysine. meso-2,6-Diaminoheptanedioate <=> L-Lysine + CO2 (R00451, EC 4.1.1.20). Catalysed by diaminopimelate decarboxylase: lysA (AB1046_21845).
